# Vancomycin resistance - Castellaniella defragrans
KEGG pathway cdn01502
Organism: Castellaniella defragrans (Prokaryotes > Bacteria > Betaproteobacteria > Castellaniella)
Projected from a reference pathway through KEGG orthologs, so not all of it need apply to this organism.
Class: Human Diseases > Drug resistance: antimicrobial

## Genes
- BN940_18191: D-alanyl-D-alanine dipeptidase [K08641; EC 3.4.13.22]
- BN940_16701: D-alanine--D-alanine ligase [K01921; EC 6.3.2.4]
- BN940_04001: Alanine racemase [K01775; EC 5.1.1.1]
- BN940_12451: Alanine racemase [K01775; EC 5.1.1.1]
- BN940_16726: Phospho-N-acetylmuramoyl-pentapeptide-transferase [K01000; EC 2.7.8.13]
- BN940_16711: UDP-N-acetylglucosamine--N-acetylmuramyl-(pentapeptide) pyrophosphoryl-undecaprenol N-acetylglucosamine transferase [K02563; EC 2.4.1.227]
